Polypeptide chain elongation in Oxynema acuminatum PCC 6304

Class: Protein biosynthesis. Proteins placed by automatic annotation (unreviewed entries).

Other members. Genes: efp (Oscil6304_0607, K9TBV3)
